Siroheme biosynthesis in Dinghuibacter silviterrae

Class: Porphyrin-containing compound metabolism. Proteins placed by automatic annotation (unreviewed entries).

Sub-pathway: sirohydrochlorin from precorrin-2
Step 1 of 1: precorrin-2 dehydrogenase (EC 1.3.1.76). Genes: EDB95_0365 (A0A4R8DPY2)
  precorrin-2 + NAD(+) = sirohydrochlorin + NADH + 2 H(+) [RHEA:15613]
